# Protein modification > glycosylation > O-linked glycosylation

Organism: Cucumis sativus L.
Source: MapMan bin assignment (PLAZA 5.0)

Protein modification > glycosylation > O-linked glycosylation > hydroxyproline O-linked glycosylation (11):
- CsaV3_1G008060
- CsaV3_2G032210
- CsaV3_2G032270
- CsaV3_3G044930
- CsaV3_4G027890
- CsaV3_5G000790
- CsaV3_5G032120
- CsaV3_6G035870
- CsaV3_6G038980
- CsaV3_6G052080
- CsaV3_7G023280

Protein modification > glycosylation > O-linked glycosylation > serine/threonine O-linked glycosylation (3):
CsaV3_1G045020, CsaV3_1G046490, CsaV3_6G040850

Identifier: 18.1.2
Parent bin: Protein modification > glycosylation
Child terms with annotated genes: Protein modification > glycosylation > O-linked glycosylation > hydroxyproline O-linked glycosylation (11); Protein modification > glycosylation > O-linked glycosylation > serine/threonine O-linked glycosylation (3)
